Proteoglycan biosynthesis
Organism: Mus musculus. WikiPathways WP4784.
This pathway was inferred from Homo sapiens pathway WP4784.gpml (WP4784_r137911) with a 100.0% conversion rate.
Classified as: multiple epiphyseal dysplasia 7; trichorhinophalangeal syndrome type I; diastrophic dysplasia; classic metabolic pathway; atelosteogenesis; brachyolmia; achondrogenesis type IB; Desbuquois dysplasia; multiple epiphyseal dysplasia 4; hereditary multiple exostoses

Proteoglycan (PG) synthesis is a complex mechanism that can be divided in four main steps. Core protein synthesis occurs in the rough endoplasmic reticulum (RER). Once PG core protein has been synthesized, it moves from the RER to the Golgi apparatus where the first sugar of glycosaminoalycan (GAG) chain is added on Ser residues. GAG synthesis continues by glycosyltransferases that transfer sugar moieties from UDP-sugars to GAG chains. UDP-sugars are synthesized in the cytoplasm and are translocated in the Golgi apparatus by an antiporter with UMP. Then UDP, the by-product of glycosyltransferase reactions, is hydrolyzed to UMP and phosphate by calcium activated nucleotidase 1 (CANT1). Chondroitin, dermatan and heparan sulfate synthesis starts on a Ser residue of the PG core protein with the formation of a tetrasaccharide linkage region composed of a xylose (Xyl), two galactoses (Gal) and a glucuronic acid (GlcUA). After tetrasaccharide synthesis, GAG chain elongation continues through the binding of specific saccharides defining chondroitin sulfate, dermatan sulfate and heparan sulfate. Specific enzymes are involved in this process and mutations in their gene cause different types of skeletal dysplasia (indicated in red boxes). The third step is GAG sulfation.  Sulfate enters in cells through the SLC26A2 transporter and it is activated to 30-phosphoadenosine 50-phosphosulfate (PAPS) by PAPS synthase (PAPSS) in the cytosol. Through a PAPS transporter (PAPST), PAPS moves to Golgi apparatus where it is used as sulfate donor by sulfotransferases to sulfate GAGs. This reaction also produces phosphoadenosine phosphate (PAP), that is hydrolyzed into AMP and phosphate by a Golgi resident phosphoadenosine phosphate phosphatase (gPAPP). Once synthesized, PGs are secreted in extracellular space.

Sulfation of GAGs is an important step in PG synthesis determining PG properties. Inorganic sulfate enters in cells through a sulfate/chloride antiporter named SLC26A2, but a small amount of sulfate could be derived from sulfur-containing amino acid metabolism. To be used by Golgi sulfotransferases, sulfate is activated to 30-phosphoadenosine 50-phosphosulfate (PAPS), the universal sulfate donor, by PAPS synthase (PAPSS2). The by-product of sulfotransferase reactions, phosphoadenosine phosphate (PAP), is hydrolyzed by a Golgi resident phosphoadenosine phosphate phosphatase (gPAPP) in order to prevent feedback inhibition of these reactions.

Linked with a dotted arrow to the GeneProduct nodes are skeletal dysplasias caused by mutation in the respective gene.

For further details, see Paganini et al.

Steps of the pathway:
- Cant1 [golgi apparatus] leads to OMIM:617719 Epiphyseal dysplasia, multiple, 7; OMIM:251450 Desbuquois dysplasia 1 (dashed line)
- UDP [golgi apparatus] is converted to PO4(.2-) [golgi apparatus] (catalysed by Cant1 [golgi apparatus])
- UDP [golgi apparatus] is converted to UMP [golgi apparatus] (catalysed by Cant1 [golgi apparatus])
- Proteoglycan core synthesized in rough endoplasmic reticulum [endoplasmic reticulum] leads to PG core protein
- PG core protein + UDP xylose [golgi apparatus] -- Xylose [golgi apparatus] + UDP [golgi apparatus] (catalysed by (Xylt1, Xylt2); PMID 26582078, 25126564)
- Xylose [golgi apparatus] + UDP galactose [golgi apparatus] -- Galactose [golgi apparatus] + UDP [golgi apparatus] (catalysed by B4galt7 [golgi apparatus]; PMID 26582078, 25126564)
- Galactose [golgi apparatus] + UDP galactose [golgi apparatus] -- Galactose [golgi apparatus] + UDP [golgi apparatus] (catalysed by B3galt6 [golgi apparatus]; PMID 26582078, 25126564)
- Galactose [golgi apparatus] + Uridine diphosphate glucuronic acid [golgi apparatus] -- D-glucuronic acid [golgi apparatus] + UDP [golgi apparatus] (catalysed by B3gat3 [golgi apparatus]; PMID 26582078, 25126564)
- D-glucuronic acid [golgi apparatus] leads to GlcUA-Gal-Gal-Xyl-protein
- GlcUA-Gal-Gal-Xyl-protein -- N-Acetylgalactosamine [golgi apparatus] (catalysed by Csgalnact1 [golgi apparatus]; PMID 17253960, 18316376, 12716890, 11514575, 11788602, 12446672)
- N-Acetylgalactosamine [golgi apparatus] -- D-glucuronic acid [golgi apparatus] (catalysed by Chsy1 [golgi apparatus])
- D-glucuronic acid [golgi apparatus] -- N-Acetylgalactosamine [golgi apparatus] (catalysed by Chsy1 [golgi apparatus])
- N-Acetylgalactosamine [golgi apparatus] leads to Glycosylated proteoglycan [golgi apparatus]
- Glycosylated proteoglycan [golgi apparatus] leads to Sulfation of proteoglycan [golgi apparatus]
- Sulfation of proteoglycan [golgi apparatus] leads to Newly synthesized proteoglycan [golgi apparatus]
- Newly synthesized proteoglycan [golgi apparatus] leads to Newly synthesized proteoglycan (PMID 26308067, 26327396)
- N-Acetylgalactosamine [golgi apparatus] -- L-Iduronic acid [golgi apparatus] (catalysed by Chsy1 [golgi apparatus])
- L-Iduronic acid [golgi apparatus] -- N-Acetylgalactosamine [golgi apparatus] (catalysed by Chsy1 [golgi apparatus])
- GlcUA-Gal-Gal-Xyl-protein -- N-acetylglucosamines [golgi apparatus] (catalysed by Extl3 [golgi apparatus]; PMID 25126564)
- N-acetylglucosamines [golgi apparatus] -- D-glucuronic acid [golgi apparatus] (catalysed by (Ext2, Ext1); PMID 25126564)
- D-glucuronic acid [golgi apparatus] -- N-acetylglucosamines [golgi apparatus] (catalysed by (Ext2, Ext1); PMID 25126564)
- N-acetylglucosamines [golgi apparatus] leads to Glycosylated proteoglycan [golgi apparatus]
- Csgalnact1 [golgi apparatus] leads to OMIM:616615 CSGALNACT1 deficiency (joint dislocations and mild skeletal dysplasia) [golgi apparatus] (dashed line)
- Chsy1 [golgi apparatus] leads to OMIM:605282 Temtamy preaxial brachydactyly syndrome [golgi apparatus] (dashed line)
- B4galt7 [golgi apparatus] leads to OMIM:130070 Ehlers-Danlos syndrome, spondylodysplastic type, 1 [golgi apparatus] (dashed line)
- B3gat3 [golgi apparatus] leads to OMIM:245600 Multiple joint dislocations, short stature, and craniofacial dysmorphism with or without congenital heart defects [golgi apparatus] (dashed line)
- B3galt6 [golgi apparatus] leads to OMIM:271640 Spondyloepimetaphyseal dysplasia with joint laxity, type 1, with or without fractures [golgi apparatus] (dashed line)
- Xylt1 [golgi apparatus] leads to OMIM:615777 Desbuquois dysplasia 2 [golgi apparatus] (dashed line)
- Xylt2 [golgi apparatus] leads to OMIM:605822 Spondyloocular syndrome [golgi apparatus] (dashed line)
- (Ext2, Ext1) leads to OMIM:150230 Trichorhinophalangeal syndrome, type II; OMIM:133700 Exostoses, multiple, type I (dashed line)
- Extl3 [golgi apparatus] leads to OMIM:617425 Immunoskeletal dysplasia with neurodevelopmental abnormalities [golgi apparatus] (dashed line)
- Sulfur-containing amino acid metabolism leads to Sulfate ion (SO42-)
- Sulfate ion (SO42-) is converted to PAPS (catalysed by Papss2)
- PAPS -- PAPS [golgi apparatus] (catalysed by Slc35b3, Slc35b2; PMID 12716889, 16492677)
- PAPS [golgi apparatus] is converted to Phosphoadenosine phosphate [golgi apparatus] (catalysed by Chst14 [golgi apparatus], Chst3 [golgi apparatus])
- Phosphoadenosine phosphate [golgi apparatus] is converted to ADENOSINE MONOPHOSPHATE [golgi apparatus] (catalysed by Bpnt2 [golgi apparatus]; PMID 18695242)
- Papss2 leads to OMIM:612847 Brachyolmia type 4 with mild epiphyseal and metaphyseal changes (dashed line)
- Sulfate ion (SO42-) -- Sulfate ion (SO42-) (catalysed by Slc26a2; PMID 1978318)
- Slc26a2 leads to OMIM:600972 Achondrogenesis, type IB; OMIM:256050 Atelosteogenesis, type II; OMIM:222600 Diastrophic dysplasia; OMIM:226900 Epiphyseal dysplasia, multiple, 4 (dashed line)
- Chloride -- Chloride (catalysed by Slc26a2; PMID 1978318)
- Bpnt2 [golgi apparatus] leads to OMIM:614078 Chondrodysplasia with joint dislocations, gPAPP Type [golgi apparatus] (dashed line)
- Chst14 [golgi apparatus] leads to OMIM:601776 Ehlers-Danlos syndrome, musculocontractural type, 1 [golgi apparatus] (dashed line)
- Chst3 [golgi apparatus] leads to OMIM:143095 Spondyloepiphyseal dysplasia with congenital joint dislocations [golgi apparatus] (dashed line)

Gene products (18): Csgalnact1, Slc35b2, B3galt6, Bpnt2, B4galt7, Chsy1, Papss2, Ext2, Xylt1, Chst3, Slc26a2, Xylt2, Extl3, B3gat3, Chst14, Slc35b3, Ext1, Cant1

Small molecules: UDP xylose (CHEBI:16082), PAPS (CHEBI:17980), Sulfate ion (SO42-) (CHEBI:16189), Uridine diphosphate glucuronic acid (CHEBI:17200), Xylose (CHEBI:18222), PO4(.2-) (CHEBI:29932), Galactose (CHEBI:28260), UDP (CHEBI:17659), Chloride (CHEBI:17996), UMP (CHEBI:16695), Phosphoadenosine phosphate (CHEBI:17985), ADENOSINE MONOPHOSPHATE (CHEBI:16027), D-glucuronic acid (CHEBI:4178), N-Acetylgalactosamine (CHEBI:28800), UDP galactose (CHEBI:18307), N-acetylglucosamines (CHEBI:59640), L-Iduronic acid (CHEBI:24769)

Diagram labels: Golgi apparatus; Cytoplasm; Extracellular space
References:
- Kamiyama S et al. (2003) Molecular cloning and identification of 3'-phosphoadenosine 5'-phosphosulfate transporter. J Biol Chem. PMID 12716889
- Frederick JP et al. (2008) A role for a lithium-inhibited Golgi nucleotidase in skeletal development and sulfation. Proc Natl Acad Sci U S A. PMID 18695242
- Izumikawa T et al. (2007) Involvement of chondroitin sulfate synthase-3 (chondroitin synthase-2) in chondroitin polymerization through its interaction with chondroitin synthase-1 or chondroitin-polymerizing factor. Biochem J. PMID 17253960
- Izumikawa T et al. (2008) Identification of chondroitin sulfate glucuronyltransferase as chondroitin synthase-3 involved in chondroitin polymerization: chondroitin polymerization is achieved by multiple enzyme complexes consisting of chondroitin synthase family members. J Biol Chem. PMID 18316376
- Hästbacka J et al. (1990) Diastrophic dysplasia gene maps to the distal long arm of chromosome 5. Proc Natl Acad Sci U S A. PMID 1978318
- Mihov D et al. (2015) Glycosaminoglycans: Sorting determinants in intracellular protein traffic. Int J Biochem Cell Biol. PMID 26327396
- Uyama T et al. (2002) Molecular cloning and expression of human chondroitin N-acetylgalactosaminyltransferase: the key enzyme for chain initiation and elongation of chondroitin/dermatan sulfate on the protein linkage region tetrasaccharide shared by heparin/heparan sulfate. J Biol Chem. PMID 11788602
- Prydz K (2015) Determinants of Glycosaminoglycan (GAG)Structure. Biomolecules. PMID 26308067
- Paganini C et al. (2019) Bone and connective tissue disorders caused by defects in glycosaminoglycan biosynthesis: a panoramic view. FEBS J. PMID 31286677
- Kitagawa H et al. (2003) Molecular cloning of a chondroitin polymerizing factor that cooperates with chondroitin synthase for chondroitin polymerization. J Biol Chem. PMID 12716890
- Kitagawa H et al. (2001) Molecular cloning and expression of a human chondroitin synthase. J Biol Chem. PMID 11514575
- Vynios DH (2014) Metabolism of cartilage proteoglycans inhealth and disease. Biomed Res Int. PMID 25105124
- Kamiyama S et al. (2006) Molecular cloning and characterization of a novel 3'-phosphoadenosine 5'-phosphosulfate transporter, PAPST2. J Biol Chem. PMID 16492677
- Mizumoto S et al. (2015) Mutations in Biosynthetic Enzymes for the Protein Linker Region of Chondroitin/Dermatan/Heparan Sulfate Cause Skeletal and Skin Dysplasias. Biomed Res Int. PMID 26582078
- Sato T et al. (2003) Differential roles of two N-acetylgalactosaminyltransferases, CSGalNAcT-1, and a novel enzyme, CSGalNAcT-2. Initiation and elongation in synthesis of chondroitin sulfate. J Biol Chem. PMID 12446672
- Mizumoto S et al. (2014) Human genetic disorders and knockout mice deficient in glycosaminoglycan. Biomed Res Int. PMID 25126564